Alanine, aspartate and glutamate metabolism - Brevundimonas subvibrioides
KEGG pathway bsb00250
Organism: Brevundimonas subvibrioides (Prokaryotes > Bacteria > Alphaproteobacteria > Brevundimonas)
Projected from a reference pathway through KEGG orthologs, so not all of it need apply to this organism.
Class: Metabolism > Amino acid metabolism

Reactions
  Succinate semialdehyde => Succinate. Succinate semialdehyde + NAD+ + H2O <=> Succinate + NADH + H+ (R00713, EC 1.2.1.16). Catalysed by succinate-semialdehyde dehydrogenase / glutarate-semialdehyde dehydrogenase: Bresu_2049, Bresu_0333, Bresu_0167.
  Succinate semialdehyde => Succinate. Succinate semialdehyde + NADP+ + H2O <=> Succinate + NADPH + H+ (R00714, EC 1.2.1.16, 1.2.1.79). Catalysed by succinate-semialdehyde dehydrogenase / glutarate-semialdehyde dehydrogenase: Bresu_2049, Bresu_0333, Bresu_0167.
  L-Glutamate <=> Ammonia + 2-Oxoglutarate. L-Glutamate + NAD+ + H2O <=> 2-Oxoglutarate + Ammonia + NADH + H+ (R00243, EC 1.4.1.2). Catalysed by glutamate dehydrogenase: Bresu_0349.
  L-Glutamate <=> Ammonia + 2-Oxoglutarate. L-Glutamate + NADP+ + H2O <=> 2-Oxoglutarate + Ammonia + NADPH + H+ (R00248, EC 1.4.1.13). Catalysed by glutamate synthase (NADPH) large chain: Bresu_3101; glutamate synthase (NADPH) small chain: Bresu_3100.
  L-Glutamine + 2-Oxoglutarate => L-Glutamate. 2 L-Glutamate + NADP+ <=> L-Glutamine + 2-Oxoglutarate + NADPH + H+ (R00114, EC 1.4.1.13). Catalysed by glutamate synthase (NADPH) large chain: Bresu_3101; glutamate synthase (NADPH) small chain: Bresu_3100.
  L-Glutamate => L-Glutamine. ATP + L-Glutamate + Ammonia <=> ADP + Orthophosphate + L-Glutamine (R00253, EC 6.3.1.2). Catalysed by glutamine synthetase: Bresu_2550.
  L-Glutamine => Ammonia + L-Glutamate. L-Glutamine + H2O <=> L-Glutamate + Ammonia (R00256, EC 3.5.1.2, 6.3.5.5). Catalysed by carbamoyl-phosphate synthase large subunit: Bresu_0997; carbamoyl-phosphate synthase small subunit: Bresu_1004; phosphoribosylformylglycinamidine synthase subunit PurQ / glutaminase: Bresu_1307.
  L-Glutamine => Carbamoyl phosphate. 2 ATP + L-Glutamine + HCO3- + H2O <=> 2 ADP + Orthophosphate + L-Glutamate + Carbamoyl phosphate (R00575, EC 6.3.5.5). Catalysed by carbamoyl-phosphate synthase large subunit: Bresu_0997; carbamoyl-phosphate synthase small subunit: Bresu_1004.
  L-Glutamine => D-Glucosamine 6-phosphate. L-Glutamine + D-Fructose 6-phosphate <=> L-Glutamate + D-Glucosamine 6-phosphate (R00768, EC 2.6.1.16). Catalysed by glutamine---fructose-6-phosphate transaminase (isomerizing): Bresu_0485.
  L-Glutamine => 5-Phosphoribosylamine. 5-Phosphoribosylamine + Diphosphate + L-Glutamate <=> L-Glutamine + 5-Phospho-alpha-D-ribose 1-diphosphate + H2O (R01072, EC 2.4.2.14). Catalysed by amidophosphoribosyltransferase: Bresu_2358.
  (S)-1-Pyrroline-5-carboxylate <=> L-Glutamate. (S)-1-Pyrroline-5-carboxylate + NAD+ + 2 H2O <=> L-Glutamate + NADH + H+ (R00707, EC 1.2.1.88). Catalysed by RHH-type transcriptional regulator, proline utilization regulon repressor / proline dehydrogenase / delta 1-pyrroline-5-carboxylate dehydrogenase: Bresu_3244.
  (S)-1-Pyrroline-5-carboxylate <=> L-Glutamate. (S)-1-Pyrroline-5-carboxylate + NADP+ + 2 H2O <=> L-Glutamate + NADPH + H+ (R00708, EC 1.2.1.88). Catalysed by RHH-type transcriptional regulator, proline utilization regulon repressor / proline dehydrogenase / delta 1-pyrroline-5-carboxylate dehydrogenase: Bresu_3244.
  Pyruvate => L-Alanine. L-Alanine + NAD+ + H2O <=> Pyruvate + Ammonia + NADH + H+ (R00396, EC 1.4.1.1). Catalysed by alanine dehydrogenase: Bresu_0170.
  L-Aspartate <=> Oxaloacetate. L-Aspartate + 2-Oxoglutarate <=> Oxaloacetate + L-Glutamate (R00355, EC 2.6.1.1). Catalysed by aspartate aminotransferase: Bresu_2302.
  L-Aspartate => Oxaloacetate. L-Aspartate + H2O + Oxygen <=> Oxaloacetate + Ammonia + Hydrogen peroxide (R00357, EC 1.4.3.16). Catalysed by L-aspartate oxidase: Bresu_0966.
  L-Asparagine => L-Aspartate. L-Asparagine + H2O <=> L-Aspartate + Ammonia (R00485, EC 3.5.1.1). Catalysed by L-asparaginase / beta-aspartyl-peptidase: Bresu_0706, Bresu_0540.
  L-Aspartate <=> D-Aspartate (R00491, EC 5.1.1.13). Catalysed by aspartate racemase: Bresu_3201.
  L-Aspartate => N6-(1,2-Dicarboxyethyl)-AMP. GTP + IMP + L-Aspartate <=> GDP + Orthophosphate + N6-(1,2-Dicarboxyethyl)-AMP (R01135, EC 6.3.4.4). Catalysed by adenylosuccinate synthase: Bresu_1275.
  N6-(1,2-Dicarboxyethyl)-AMP => Fumarate. N6-(1,2-Dicarboxyethyl)-AMP <=> Fumarate + AMP (R01083, EC 4.3.2.2). Catalysed by adenylosuccinate lyase: Bresu_1319.
  L-Aspartate => N-Carbamoyl-L-aspartate. Carbamoyl phosphate + L-Aspartate <=> Orthophosphate + N-Carbamoyl-L-aspartate (R01397, EC 2.1.3.2). Catalysed by aspartate carbamoyltransferase catalytic subunit: Bresu_1834.
  L-Aspartate => N-(L-Arginino)succinate. ATP + L-Citrulline + L-Aspartate <=> AMP + Diphosphate + N-(L-Arginino)succinate (R01954, EC 6.3.4.5). Catalysed by argininosuccinate synthase: Bresu_0460.
  N-(L-Arginino)succinate => Fumarate. N-(L-Arginino)succinate <=> Fumarate + L-Arginine (R01086, EC 4.3.2.1). Catalysed by argininosuccinate lyase: Bresu_0616.

Compounds on the reference map, across all species
Ammonia; Pyruvate; L-Glutamate; 2-Oxoglutarate; Oxaloacetate; L-Alanine; Succinate; L-Aspartate; L-Glutamine; Fumarate; L-Asparagine; Citrate; Carbamoyl phosphate; Succinate semialdehyde; 4-Aminobutanoate; D-Glucosamine 6-phosphate; D-Aspartate; N-Carbamoyl-L-aspartate; 2-Oxoglutaramate; N-Acetyl-L-aspartate; 2-Oxosuccinamate; 5-Phosphoribosylamine; N-(L-Arginino)succinate; N6-(1,2-Dicarboxyethyl)-AMP; (S)-1-Pyrroline-5-carboxylate; N-Acetylaspartylglutamate; beta-Citryl-L-glutamate; N-Acetylaspartylglutamylglutamate

Related pathways
  Glycolysis / Gluconeogenesis; Citrate cycle (TCA cycle); Arginine biosynthesis; Purine metabolism; Pyrimidine metabolism; Glycine, serine and threonine metabolism; Monobactam biosynthesis; Lysine biosynthesis; Arginine and proline metabolism; Histidine metabolism; beta-Alanine metabolism; Cyanoamino acid metabolism; D-Amino acid metabolism; Glutathione metabolism; Amino sugar and nucleotide sugar metabolism; Pyruvate metabolism; Glyoxylate and dicarboxylate metabolism; Butanoate metabolism; C5-Branched dibasic acid metabolism; Nicotinate and nicotinamide metabolism; Pantothenate and CoA biosynthesis; Porphyrin metabolism; Nitrogen metabolism
